# Cell cycle organisation > cell cycle control > regulation > MuvB/DREAM regulatory complexes > E2F-DP dimer > component E2F

Organism: Brachypodium distachyon
Source: MapMan bin assignment (PLAZA 5.0)

Genes assigned to this bin (4):
- LOC100830591 (transcription factor E2FA)
- LOC100823596 (transcription factor E2FA)
- LOC100829559 (transcription factor E2FC)
- LOC100839650 (transcription factor E2FA)

Identifier: 13.1.2.1.4.1
Parent bin: Cell cycle organisation > cell cycle control > regulation > MuvB/DREAM regulatory complexes > E2F-DP dimer
